# Methane metabolism - Achromobacter denitrificans
KEGG pathway adt00680
Organism: Achromobacter denitrificans (Prokaryotes > Bacteria > Betaproteobacteria > Achromobacter)
Projected from a reference pathway through KEGG orthologs, so not all of it need apply to this organism.
Class: Metabolism > Energy metabolism

Methane is metabolized principally by methanotrophs and methanogens in the global carbon cycle. Methanotrophs consume methane as the only source of carbon, while methanogens produce methane as a metabolic byproduct. Methylotrophs, which are microorganisms that can obtain energy for growth by oxidizing one-carbon compounds, such as methanol and methane, are situated between methanotrophs and methanogens. Methanogens can obtain energy for growth by converting a limited number of substrates to methane under anaerobic conditions. Three types of methanogenic pathways are known: CO2 to methane, methanol to methane, and acetate to methane. Methanogens use 2-mercaptoethanesulfonate (CoM; coenzyme M) as the terminal methyl carrier in methanogenesis and have four enzymes for CoM biosynthesis. Coenzyme B-Coenzyme M heterodisulfide reductase (Hdr), requiring for the final reaction steps of methanogenic pathway, is divided into two types: cytoplasmic HdrABC in most methanogens and membrane-bound HdrED in Methanosarcina species. In methanotrophs and methyltrophs methane is oxidized to form formaldehyde, which is at the diverging point for further oxidation to CO2 for energy source and assimilation for biosynthesis. There are three pathways that convert formaldehyde to C2 or C3 compounds: serine pathway, ribulose monophosphate pathway, and xylulose monophosphate pathway. The first two pathways are found in prokaryotes and the third is found in yeast. As a special case of methylotrophs, various amines can be used as carbon sources in trimethylamine metabolism.

Serine biosynthesis, glycerate-3P => serine (module M00020, complete in this genome):
(1) 3-Phospho-D-glycerate => 3-Phosphonooxypyruvate. 3-Phospho-D-glycerate + NAD+ <=> 3-Phosphonooxypyruvate + NADH + H+ (R01513, EC 1.1.1.95). Catalysed by D-3-phosphoglycerate dehydrogenase / 2-oxoglutarate reductase: APT56_02590, APT56_10910, APT56_18630.
(2) 3-Phosphonooxypyruvate => O-Phospho-L-serine. O-Phospho-L-serine + 2-Oxoglutarate <=> 3-Phosphonooxypyruvate + L-Glutamate (R04173, EC 2.6.1.52). Catalysed by phosphoserine aminotransferase: APT56_07540.
(3) O-Phospho-L-serine => L-Serine. O-Phospho-L-serine + H2O <=> L-Serine + Orthophosphate (R00582, EC 3.1.3.3). Catalysed by phosphoserine phosphatase: APT56_06470, APT56_15065.

Formaldehyde assimilation, xylulose monophosphate pathway (module M00344, partly present):
(1) Formaldehyde => Glycerone. Reaction R01440. No gene is listed for this step.
(2) Glycerone => Glycerone phosphate. Reaction R01011. No gene is listed for this step.
(3) Glycerone phosphate <=> D-Fructose 1,6-bisphosphate. D-Fructose 1,6-bisphosphate <=> Glycerone phosphate + D-Glyceraldehyde 3-phosphate (R01068, EC 4.1.2.13). Catalysed by fructose-bisphosphate aldolase, class II: APT56_22320.
(4) D-Fructose 1,6-bisphosphate => D-Fructose 6-phosphate. D-Fructose 1,6-bisphosphate + H2O <=> D-Fructose 6-phosphate + Orthophosphate (R00762, EC 3.1.3.11). Catalysed by fructose-1,6-bisphosphatase I: APT56_08400.

Further reactions:
Glycine => L-Serine. 5,10-Methylenetetrahydrofolate + Glycine + H2O <=> Tetrahydrofolate + L-Serine (R00945, EC 2.1.2.1). Catalysed by glycine hydroxymethyltransferase: glyA (APT56_03530).
2-Phospho-D-glycerate <=> Phosphoenolpyruvate. 2-Phospho-D-glycerate <=> Phosphoenolpyruvate + H2O (R00658, EC 4.2.1.11). Catalysed by enolase 1/2/3: eno (APT56_07070), eno (APT56_16285).
Phosphoenolpyruvate => Oxaloacetate. Orthophosphate + Oxaloacetate <=> H2O + Phosphoenolpyruvate + CO2 (R00345, EC 4.1.1.31). Catalysed by phosphoenolpyruvate carboxylase: APT56_25930.
Oxaloacetate => (S)-Malate. (S)-Malate + NAD+ <=> Oxaloacetate + NADH + H+ (R00342, EC 1.1.1.37). Catalysed by malate dehydrogenase: APT56_07150.
Acetate <=> Acetyl phosphate. ATP + Acetate <=> ADP + Acetyl phosphate (R00315, EC 2.7.2.1). Catalysed by acetate kinase: APT56_22575.
Acetyl phosphate <=> Acetyl-CoA. Acetyl-CoA + Orthophosphate <=> CoA + Acetyl phosphate (R00230, EC 2.3.1.8). Catalysed by phosphate acetyltransferase: APT56_12615, APT56_22570.
Acetate <=> Acetyl-CoA. ATP + Acetate + CoA <=> AMP + Diphosphate + Acetyl-CoA (R00235, EC 6.2.1.1). Catalysed by acetyl-CoA synthetase: APT56_06955, APT56_07095, APT56_10850.
(2R)-3-Sulfolactate => 3-Sulfopyruvate. (2R)-3-Sulfolactate + NAD+ <=> 3-Sulfopyruvate + NADH + H+ (R07136, EC 1.1.1.37). Catalysed by malate dehydrogenase: APT56_07150.
L-Serine => 5,10-Methylenetetrahydromethanopterin. L-Serine + 5,6,7,8-Tetrahydromethanopterin <=> 5,10-Methylenetetrahydromethanopterin + Glycine + H2O (R09099, EC 2.1.2.1). Catalysed by glycine hydroxymethyltransferase: glyA.
2-Phospho-D-glycerate <=> 3-Phospho-D-glycerate (R01518, EC 5.4.2.11). Catalysed by 2,3-bisphosphoglycerate-dependent phosphoglycerate mutase: gpmA (APT56_26390); 2,3-bisphosphoglycerate-dependent phosphoglycerate mutase: APT56_21940.
Formate => CO2. Formate + NAD+ <=> H+ + CO2 + NADH (R00519, EC 1.17.1.9). Catalysed by formate dehydrogenase major subunit: APT56_01925, APT56_01930, APT56_22915; formate dehydrogenase iron-sulfur subunit: APT56_01935, APT56_22910; formate dehydrogenase subunit delta: APT56_22925; formate dehydrogenase subunit gamma: APT56_01940, APT56_22905.
Pyruvate => Phosphoenolpyruvate. ATP + Pyruvate + H2O <=> AMP + Phosphoenolpyruvate + Orthophosphate (R00199, EC 2.7.9.2). Catalysed by pyruvate, water dikinase: APT56_12340.
Methylamine => Formaldehyde. Methylamine + H2O + 2 Amicyanin <=> Formaldehyde + Ammonia + 2 Reduced amicyanin + 2 H+ (R00606, EC 1.4.9.1). Catalysed by methylamine dehydrogenase light chain: APT56_09300; methylamine dehydrogenase heavy chain: APT56_09285.
S-(Hydroxymethyl)glutathione => S-Formylglutathione. S-(Hydroxymethyl)glutathione + NAD+ <=> S-Formylglutathione + NADH + H+ (R06983, EC 1.1.1.284). Catalysed by S-(hydroxymethyl)glutathione dehydrogenase / alcohol dehydrogenase: APT56_01645.
S-Formylglutathione => Formate. S-Formylglutathione + H2O <=> Formate + Glutathione (R00527, EC 3.1.2.12). Catalysed by S-formylglutathione hydrolase: APT56_01365.
Trimethylamine N-oxide => Trimethylamine. Trimethylamine + 2 Ferricytochrome c + H2O <=> Trimethylamine N-oxide + 2 Ferrocytochrome c + 2 H+ (R02560, EC 1.7.2.3). Catalysed by trimethylamine-N-oxide reductase (cytochrome c): APT56_11055.

Other genes on the map:
APT56_11050: nitrate reductase [K03532]
APT56_11060: cytoplasmic chaperone TorD family protein [K03533]

Modules complete in this genome:
Serine biosynthesis, glycerate-3P => serine (M00020)
